L-leucine degradation in Trichophyton soudanense CBS 452.61

Class: Amino-acid degradation. Proteins placed by automatic annotation (unreviewed entries).

Sub-pathway: (S)-3-hydroxy-3-methylglutaryl-CoA from 3-isovaleryl-CoA
Step 2 of 3: methylcrotonoyl-CoA carboxylase (EC 6.4.1.4). Genes: H105_04537 (A0A022XT37)
  3-methylbut-2-enoyl-CoA + hydrogencarbonate + ATP = 3-methyl-(2E)-glutaconyl-CoA + ADP + phosphate + H(+) [RHEA:13589]
